Pathway: Protein processing in endoplasmic reticulum - Halococcoides cellulosivorans
KEGG pathway harc04141
Organism: Halococcoides cellulosivorans (Prokaryotes > Archaea > Methanobacteriota > Halococcoides)
The steps and any description are KEGG's general ones. This genome's genes are matched to them by orthology.
Class: Genetic Information Processing > Folding, sorting and degradation

Genes:
HARCEL1_05045: protein translocase SEC61 complex subunit gamma [K07342]
HARCEL1_03770: ATPase [K13525]
HARCEL1_07130: AAA family ATPase [K13525]
HARCEL1_01115: molecular chaperone Hsp20 [K13993]
HARCEL1_01455: molecular chaperone Hsp20 [K13993]
HARCEL1_06440: Hsp20/alpha crystallin family protein [K13993]
HARCEL1_07755: heat-shock protein Hsp20 [K13993]
HARCEL1_08995: molecular chaperone Hsp20 [K13993]
HARCEL1_08610: translation initiation factor IF-2 subunit alpha [K03237]
